MUC5AC
Organism: Homo sapiens
Evidence: text mining, prediction, high-throughput screens or automatic expansion of pathway diagrams; not curated as such by hand
Identifier: P98088
Protein name: Mucin-5AC

Text-mined or predicted regulation:
PPARG (Peroxisome proliferator-activated receptor gamma) represses transcription of MUC5AC [GEREDB; PMID 12749691, 15265318]
ATOH1 (Transcription factor ATOH1) induces transcription of MUC5AC [GEREDB; PMID 16647036]
DNMT1 (DNA (cytosine-5)-methyltransferase 1) induces transcription of MUC5AC [ExTRI; PMID 19718656]
NFE2L2 (Nuclear factor erythroid 2-related factor 2) induces transcription of MUC5AC [GEREDB; PMID 20216230]
NR4A3 (Nuclear receptor subfamily 4 group A member 3) induces transcription of MUC5AC [ExTRI, GEREDB; PMID 17391532]
Transcription factors without a cited paper, each regulates transcription of MUC5AC: AR [RegNetwork, TRED, DoRothEA confidence D]; EGR1, EPAS1, ESR1, FOXA1, TFAP2C [PAZAR, DoRothEA confidence D]; HNF4A [ARACNe-GTEx, PAZAR, DoRothEA confidence D]; NR1H2 [ReMap, DoRothEA confidence D]